Lipopolysaccharide biosynthesis in Methylobacterium planeticum

Class: Bacterial outer membrane biogenesis. Proteins placed by automatic annotation (unreviewed entries).

Member: 3-deoxy-8-phosphooctulonate synthase (EC 2.5.1.55). Genes: kdsA (F6X51_12565, A0A6N6MTV6)
  D-arabinose 5-phosphate + phosphoenolpyruvate + H2O = 3-deoxy-alpha-D-manno-2-octulosonate-8-phosphate + phosphate [RHEA:14053]
